Organism: Echinochloa crus-galli

Inferred computationally, by protein orthology, from the curated rice pathway; names of forms and residue numbers follow that pathway's proteins.

Steps (the source gives no order):

(1) Expression of ASL1
Outputs: scaffold490.6
Location: plastid

(2) Expression of CINV1
Outputs: Homologues of CINV1
Location: cytosol
Where:
  Homologues of CINV1 = any of scaffold5.277, scaffold127.37, scaffold17.712

(3) Expression of DGL1
Outputs: Homologues of DGL1
Location: nucleoplasm
Where:
  Homologues of DGL1 = any of scaffold401.20, scaffold28.262, scaffold101.59

(4) Expression of EL5
Outputs: Homologues of EL5
Location: plasma membrane
Where:
  Homologues of EL5 = any of scaffold41.53, scaffold41.54, scaffold17.611

(5) Expression of ERF2
Outputs: Homologues of ERF2
Location: nucleoplasm
Where:
  Homologues of ERF2 = any of scaffold175.79, scaffold34.287, scaffold10.487

(6) Expression of GATB
Outputs: Homologues of GATB
Location: mitochondrial matrix
Where:
  Homologues of GATB = any of scaffold379.38, scaffold178.114, scaffold163.173, scaffold7.411

(7) Expression of GLU3
Outputs: Homologues of GLU3
Location: plasma membrane
Where:
  Homologues of GLU3 = any of scaffold56.224, scaffold132.209, scaffold56.225, scaffold289.128, scaffold289.127

(8) Expression of GNA1
Outputs: Homologues of glucosamine 6-phosphate N-acetyltransferase (LOC_Os09g31310.1)
Location: cytosol
Where:
  Homologues of glucosamine 6-phosphate N-acetyltransferase (LOC_Os09g31310.1) = any of scaffold29.364, scaffold53.335, scaffold53.338, scaffold16.190

(9) Expression of MOGS
Outputs: Homologues of MOGS
Location: endoplasmic reticulum membrane
Where:
  Homologues of MOGS = any of scaffold210.215, scaffold31.253, scaffold89.396

(10) Expression of SHB
Outputs: Homologues of SHB
Location: nucleoplasm
Where:
  Homologues of SHB = any of scaffold8.643, scaffold22.80, scaffold123.121

(11) Expression of SPR1
Outputs: Homologues of SPR1
Location: mitochondrion
Where:
  Homologues of SPR1 = any of scaffold399.21, scaffold145.219, scaffold31.405

(12) Expression of TOP1
Outputs: Homologues of TOP1
Location: nucleoplasm
Where:
  Homologues of TOP1 = any of scaffold177.29, scaffold18.192, scaffold215.153

(13) Expression of ORC3
Outputs: Homologues of ORC3
Location: nucleoplasm
Where:
  Homologues of ORC3 = any of scaffold125.51, scaffold19.707, scaffold57.431

(14) Proteosomal degradation of IAA13
Inputs: Homologues of OsIAA13
Location: nucleoplasm
Where:
  Homologues of OsIAA13 = any of scaffold20.939, scaffold35.186, scaffold3.1164

(15) Expression of LBD1-8
Outputs: Homologues of LBD1-8
Location: nucleoplasm
Positive regulators: scaffold225.209
Where:
  Homologues of LBD1-8 = any of scaffold41.205, scaffold171.121, scaffold31.873

(16) Binding of IAA13 to ARF19
scaffold225.209 + Homologues of OsIAA13 => ARF19:IAA13
Location: nucleoplasm
Inhibited by: IAA
Where:
  ARF19:IAA13 = complex of scaffold225.209, Homologues of OsIAA13
  IAA = indole-3-acetic acid

Participating genes (48): scaffold10.487, scaffold101.59, scaffold123.121, scaffold125.51, scaffold127.37, scaffold132.209, scaffold145.219, scaffold16.190, scaffold163.173, scaffold17.611, scaffold17.712, scaffold171.121, scaffold175.79, scaffold177.29, scaffold178.114, scaffold18.192, scaffold19.707, scaffold20.939, scaffold210.215, scaffold215.153, scaffold22.80, scaffold225.209, scaffold28.262, scaffold289.127, scaffold289.128, scaffold29.364, scaffold3.1164, scaffold31.253, scaffold31.405, scaffold31.873, scaffold34.287, scaffold35.186, scaffold379.38, scaffold399.21, scaffold401.20, scaffold41.205, scaffold41.53, scaffold41.54, scaffold490.6, scaffold5.277, scaffold53.335, scaffold53.338, scaffold56.224, scaffold56.225, scaffold57.431, scaffold7.411, scaffold8.643, scaffold89.396

These steps make up the pathway: Primary root development
Plant Reactome R-ECG-9030654; GO: primary root development (GO:0080022)

Part of: Root structure development